Secondary metabolism > terpenoids > methylerythritol phosphate (MEP) pathway
Olea europaea, MapMan bin assignment (PLAZA 5.0)

Identifier: 9.1.2
Parent bin: Secondary metabolism > terpenoids
Child terms with annotated genes: Secondary metabolism > terpenoids > methylerythritol phosphate (MEP) pathway > 1-deoxy-d-xylulose 5-phosphate import (6); Secondary metabolism > terpenoids > methylerythritol phosphate (MEP) pathway > 1-deoxy-D-xylulose 5-phosphate synthase (DXS) (6); Secondary metabolism > terpenoids > methylerythritol phosphate (MEP) pathway > 1-deoxy-D-xylulose 5-phosphate reductase (DXR) (2); Secondary metabolism > terpenoids > methylerythritol phosphate (MEP) pathway > 4-diphosphocytidyl-2-C-methyl-D-erythritol synthase (1); Secondary metabolism > terpenoids > methylerythritol phosphate (MEP) pathway > 2-C-methyl-D-erythritol 2,4-cyclodiphosphate synthase (1); Secondary metabolism > terpenoids > methylerythritol phosphate (MEP) pathway > 4-hydroxy-3-methylbut-2-enyl diphosphate synthase (2); Secondary metabolism > terpenoids > methylerythritol phosphate (MEP) pathway > 4-hydroxy-3-methylbut-2-enyl diphosphate reductase (4)

Secondary metabolism > terpenoids > methylerythritol phosphate (MEP) pathway > 1-deoxy-d-xylulose 5-phosphate import (6):
Oeu020237.1, Oeu011631.2, Oeu035948.1, Oeu046408.1, Oeu034830.1, Oeu035949.1

Secondary metabolism > terpenoids > methylerythritol phosphate (MEP) pathway > 1-deoxy-D-xylulose 5-phosphate synthase (DXS) (6):
- Oeu032332.1
- Oeu029281.1
- Oeu003811.1
- Oeu010959.1
- Oeu012261.1
- Oeu037632.1

Secondary metabolism > terpenoids > methylerythritol phosphate (MEP) pathway > 1-deoxy-D-xylulose 5-phosphate reductase (DXR) (2):
Oeu035988.1 Oeu040829.1

Secondary metabolism > terpenoids > methylerythritol phosphate (MEP) pathway > 4-diphosphocytidyl-2-C-methyl-D-erythritol synthase (1):
- Oeu000159.1

Secondary metabolism > terpenoids > methylerythritol phosphate (MEP) pathway > 2-C-methyl-D-erythritol 2,4-cyclodiphosphate synthase (1):
- Oeu042360.2

Secondary metabolism > terpenoids > methylerythritol phosphate (MEP) pathway > 4-hydroxy-3-methylbut-2-enyl diphosphate synthase (2):
Oeu002865.1, Oeu059093.1

Secondary metabolism > terpenoids > methylerythritol phosphate (MEP) pathway > 4-hydroxy-3-methylbut-2-enyl diphosphate reductase (4):
Oeu010563.1 Oeu021891.1 Oeu027591.1 Oeu047352.1
